Pathway: Glutathione metabolism - Plasmodium berghei
KEGG pathway pbe00480
Organism: Plasmodium berghei (Eukaryotes > Protists > Alveolates > Apicomplexans)
The steps and any description are KEGG's general ones. This genome's genes are matched to them by orthology.
Class: Metabolism > Metabolism of other amino acids

## Glutathione biosynthesis, glutamate => glutathione (module M00118, partly present)
(1) L-Glutamate => gamma-L-Glutamyl-L-cysteine. ATP + L-Glutamate + L-Cysteine <=> ADP + Orthophosphate + gamma-L-Glutamyl-L-cysteine (R00894, EC 6.3.2.2). Catalysed by glutamate---cysteine ligase catalytic subunit: PBANKA_0819800 (55149270).
(2) gamma-L-Glutamyl-L-cysteine => Glutathione. ATP + gamma-L-Glutamyl-L-cysteine + Glycine <=> ADP + Orthophosphate + Glutathione (R00497, EC 6.3.2.3). Catalysed by glutathione synthase: PBANKA_1111800 (55150480).

## Further reactions
NADPH + Glutathione disulfide => NADP+ + Glutathione. 2 Glutathione + NADP+ <=> Glutathione disulfide + NADPH + H+ (R00115, EC 1.8.1.7). Catalysed by glutathione reductase (NADPH): PBANKA_1023400 (55150164).
Glutathione => Glutathione disulfide. Hydrogen peroxide + 2 Glutathione <=> Glutathione disulfide + 2 H2O (R00274, EC 1.11.1.9). Catalysed by glutathione peroxidase: PBANKA_0610500 (55148676).
Cys-Gly => Glycine + L-Cysteine. Cys-Gly + H2O <=> L-Cysteine + Glycine (R00899, EC 3.4.11.1). Catalysed by leucyl aminopeptidase: PBANKA_1309900 (55151441).
RX + Glutathione => R-S-Glutathione. RX + Glutathione <=> Halide + R-S-Glutathione (R03522, EC 2.5.1.18). Catalysed by glutathione S-transferase: PBANKA_1023900 (55150169).
R-S-Cysteinylglycine => S-Substituted L-cysteine + Glycine. R-S-Cysteinylglycine + H2O <=> S-Substituted L-cysteine + Glycine (R04951, EC 3.4.11.1). Catalysed by leucyl aminopeptidase: PBANKA_1309900.
Glutathione => Glutathione disulfide. 2 Glutathione + ROOH <=> Glutathione disulfide + H2O + ROH (R12578, EC 1.11.1.27). Catalysed by peroxiredoxin 6: PBANKA_1228000 (55151132).
Tryparedoxin => Tryparedoxin disulfide. 2'-Deoxyribonucleoside diphosphate + Tryparedoxin disulfide + H2O <=> Ribonucleoside diphosphate + Tryparedoxin (R08363, EC 1.17.4.1). Catalysed by ribonucleoside-diphosphate reductase subunit M1: PBANKA_0611600 (55148687); ribonucleoside-diphosphate reductase subunit M2: PBANKA_1036600 (55150301), PBANKA_1214200 (55150992).
Trypanothione => Trypanothione disulfide. 2'-Deoxyribonucleoside diphosphate + Trypanothione disulfide + H2O <=> Ribonucleoside diphosphate + Trypanothione (R08364, EC 1.17.4.1). Catalysed by ribonucleoside-diphosphate reductase subunit M1: PBANKA_0611600; ribonucleoside-diphosphate reductase subunit M2: PBANKA_1036600, PBANKA_1214200.
NADP+ => NADPH. Isocitrate + NADP+ <=> 2-Oxoglutarate + CO2 + NADPH + H+ (R00267, EC 1.1.1.42). Catalysed by isocitrate dehydrogenase: PBANKA_1358600 (55151942).
NADP+ => NADPH. 6-Phospho-D-gluconate + NADP+ <=> D-Ribulose 5-phosphate + CO2 + NADPH + H+ (R01528, EC 1.1.1.44). Catalysed by 6-phosphogluconate dehydrogenase: PBANKA_1318400 (55151525).
NADP+ => NADPH. beta-D-Glucose 6-phosphate + NADP+ <=> D-Glucono-1,5-lactone 6-phosphate + NADPH + H+ (R02736, EC 1.1.1.363, 1.1.1.49). Catalysed by glucose-6-phosphate 1-dehydrogenase: PBANKA_1317500 (55151516).
Putrescine => Spermidine. S-Adenosylmethioninamine + Putrescine <=> 5'-Methylthioadenosine + Spermidine (R01920, EC 2.5.1.16). Catalysed by spermidine synthase: PBANKA_0919300 (55149649).
Cadaverine => Aminopropylcadaverine. S-Adenosylmethioninamine + Cadaverine <=> 5'-Methylthioadenosine + Aminopropylcadaverine (R08359, EC 2.5.1.16). Catalysed by spermidine synthase: PBANKA_0919300.
